Pathway: Exopolysaccharide biosynthesis - Akkermansia biwaensis
KEGG pathway abiw00543
Organism: Akkermansia biwaensis (Prokaryotes > Bacteria > Verrucomicrobiota > Akkermansia)
Genes are placed on KEGG's reference pathway by orthology. The organism may not use every step.
Class: Metabolism > Glycan biosynthesis and metabolism

Genes:
  bme4 (Abiwalacus_21690): acetyltransferase [K03818; EC 2.3.1.-]
  cysE (Abiwalacus_13170): serine acetyltransferase [K00640; EC 2.3.1.30]
